A KEGG organism pathway
Organism: Tenebrio molitor (yellow mealworm) (Eukaryotes > Animals > Insects > Coleoptera)
Derived from the reference map by orthology, which does not show that the pathway is active here.
Only part of this genome's gene assignments is listed here.

Interactions and regulation (reference wiring, genes placed by orthology)
  138133104 [INS]/138141398 [INS] activates 138140265 [INSR].
  138140265 [INSR] activates chico.
  chico activates Pi3K92E/Pi3K21B.
  Pi3K92E/Pi3K21B activates Phosphatidylinositol-3,4,5-trisphosphate.
  Phosphatidylinositol-3,4,5-trisphosphate activates Akt.
  Akt activates rut group (rut, Adcy2, Ac3, Ac13E, 138130067 [ADCY5]).
  Akt inhibits foxo by phosphorylation.
  Akt activates Tor/raptor by phosphorylation.
  Akt indirectly activates AMPKalpha/alc.
  rut group activates 3',5'-Cyclic AMP.
  3',5'-Cyclic AMP activates Pka-C1/138136650 [PKA].
  Pka-C1/138136650 [PKA] inhibits foxo by phosphorylation.
  foxo induces expression of Sod2, Cat/138136733 [katE] and Atg5.
  AMPKalpha/alc inhibits Tor/raptor.
  Tor/raptor activates 138125680 [RPS6KB] by phosphorylation.
  Ras85D activates Pi3K92E/Pi3K21B.
  foxo induces expression of Sod2/138126428 [SOD1] and Hsc70-2 group (Hsc70-2, l(2)efl, 138123237 [HSPA1_6_8], 138123286 [HSPA1_6_8], 138123287 [HSPA1_6_8], 138124211 [HSPA1_6_8], 138124885 [HSPA1_6_8], 138126850 [HSPA1_6_8], 138132656 [HSPA1_6_8], 138133050 [HSPA1_6_8], 138133476 [HSPA1_6_8], 138133583 [HSPA1_6_8], 138133659 [HSPA1_6_8], 138134105 [HSPA1_6_8], 138134108 [HSPA1_6_8], 138134270 [HSPA1_6_8], 138137518 [HSPA1_6_8], 138139166 [HSPA1_6_8], 138132491 [CRYAB], 138133028 [CRYAB], 138138134 [CRYAB], 138138135 [CRYAB], 138138136 [CRYAB], 138138584 [CRYAB], 138139382 [CRYAB]).
  Tor/raptor inhibits Thor.
  Thor induces expression of Sod2/138126428 [SOD1] and Hsc70-2 group.
  Sirt1 activates foxo.
  HDAC1 indirectly inhibits Sirt1.
  138140265 [INSR] activates Pi3K92E.
  chico activates Pi3K92E.
  Pi3K92E activates Phosphatidylinositol-3,4,5-trisphosphate.
  138125680 [RPS6KB] inhibits fkh.
  fkh induces expression of Sod2 and Cat/138136733 [katE].
  Ras85D activates 138122812 [adenylate cyclase].
  138122812 [adenylate cyclase] activates 3',5'-Cyclic AMP.

Genes
  Pi3K92E (138127417): phosphatidylinositol-4,5-bisphosphate 3-kinase catalytic subunit alpha/beta/delta [K00922; EC 2.7.1.153]
  138122812: adenylate cyclase [K01768; EC 4.6.1.1]
  Pi3K21B (138140043): phosphoinositide-3-kinase regulatory subunit alpha/beta/delta [K02649]
  138123237: heat shock protein 70 A1-like [K03283]
  138123286: heat shock protein 68-like [K03283]
  138123287: major heat shock 70 kDa protein Ba-like [K03283]
  138124211: heat shock protein 70 A1-like [K03283]
  138124885: heat shock protein 68-like [K03283]
  138126850: heat shock 70 kDa protein cognate 4-like [K03283]
  138132656: heat shock 70 kDa protein cognate 4-like [K03283]
  138133050: heat shock 70 kDa protein cognate 4-like [K03283]
  138133476: uncharacterized protein [K03283]
  138133583: heat shock 70 kDa protein 1-like [K03283]
  138133659: uncharacterized protein [K03283]
  138134105: heat shock 70 kDa protein 1A-like isoform X1 [K03283]
  138134108: heat shock cognate 71 kDa protein-like [K03283]
  138134270: heat shock 70 kDa protein cognate 4-like [K03283]
  Hsc70-2 (138134516): (RefSeq) heat shock 70 kDa protein cognate 2 [K03283]
  138137518: heat shock 70 kDa protein cognate 4 [K03283]
  138139166: heat shock protein 68-like [K03283]
  138132621: mitochondrial disaggregase-like isoform X1 [K03695]
  Cat (138122713): catalase-like [K03781; EC 1.11.1.6]
  138136733: catalase-like isoform X1 [K03781; EC 1.11.1.6]
  Pka-C1 (138134489): protein kinase A [K04345; EC 2.7.11.11]
  138136650: protein kinase A [K04345; EC 2.7.11.11]
  Akt (138133982): RAC serine/threonine-protein kinase [K04456; EC 2.7.11.1]
  138133104: LIRP-like [K04526]
  138141398: LIRP-like [K04526]
  138140265: insulin-like receptor isoform X1 [K04527; EC 2.7.10.1]
  Sod2 (138138470): superoxide dismutase, Fe-Mn family [K04564; EC 1.15.1.1]
  138126428: superoxide dismutase [Cu-Zn] 5-like [K04565; EC 1.15.1.1]
  138125680: ribosomal protein S6 kinase beta [K04688; EC 2.7.11.1]
  138135216: insulin-like growth factor 1 [K05459]
  HDAC1 (138125663): histone deacetylase 1/2 [K06067; EC 3.5.1.98]
  AMPKalpha (138123290): 5'-AMP-activated protein kinase, catalytic alpha subunit [K07198; EC 2.7.11.31]
  alc (138133893): 5'-AMP-activated protein kinase, regulatory beta subunit [K07199]
  Tor (138138822): serine/threonine-protein kinase mTOR [K07203; EC 2.7.11.1]
  raptor (138138016): regulatory associated protein of mTOR [K07204]
  Ras85D (138134405): GTPase KRas [K07827]
  fkh (138123142): (RefSeq) protein fork head [K08035]
  rut (138126039): adenylate cyclase 1 [K08041; EC 4.6.1.1]
  Adcy2 (138122320): adenylate cyclase 2 [K08042; EC 4.6.1.1]
  Ac3 (138131085): adenylate cyclase 3 [K08043; EC 4.6.1.1]
  138130067: adenylate cyclase 5 [K08045; EC 4.6.1.1]
  Ac13E (138134207): adenylate cyclase 9 [K08049; EC 4.6.1.1]
  Atg5 (138134716): autophagy-related protein 5 [K08339]
  foxo (138134913): (RefSeq) forkhead box protein O isoform X1 [K09408]
  l(2)efl (138123657): (RefSeq) protein lethal(2)essential for life [K09542]
  138132491: protein lethal(2)essential for life-like [K09542]
  138133028: protein lethal(2)essential for life-like [K09542]
  138138134: protein lethal(2)essential for life-like [K09542]
  138138135: protein lethal(2)essential for life-like [K09542]
  138138136: alpha-crystallin A chain-like [K09542]
  138138584: heat shock protein 23-like [K09542]
  138139382: protein lethal(2)essential for life-like [K09542]
  Sirt1 (138136377): NAD-dependent protein deacetylase sirtuin 1 [K11411; EC 2.3.1.286]
  chico (138138035): insulin receptor substrate 1 [K16172]
  Thor (138139280): eukaryotic translation initiation factor 4E binding protein 2 [K18644]
  Ilp7 (138135897): insulin-like peptide 7 [K19805]

The pathway described above: Longevity regulating pathway - multiple species - Tenebrio molitor (yellow mealworm)
KEGG pathway tmol04213
Class: Organismal Systems > Aging
